Fatty acid elongation - Chryseobacterium rhizoplanae
KEGG pathway crhi00062
Organism: Chryseobacterium rhizoplanae (Prokaryotes > Bacteria > Bacteroidota > Chryseobacterium)
Projected from a reference pathway through KEGG orthologs, so not all of it need apply to this organism.
Class: Metabolism > Lipid metabolism

## Reactions
3-Oxoacyl-CoA <=> (3S)-3-Hydroxyacyl-CoA. (3S)-3-Hydroxyacyl-CoA + NAD+ <=> 3-Oxoacyl-CoA + NADH + H+ (R01778, EC 1.1.1.35). Catalysed by 3-hydroxyacyl-CoA dehydrogenase: KB553_08260.
3-Oxohexanoyl-CoA <=> (S)-Hydroxyhexanoyl-CoA. (S)-Hydroxyhexanoyl-CoA + NAD+ <=> 3-Oxohexanoyl-CoA + NADH + H+ (R04748, EC 1.1.1.35). Catalysed by 3-hydroxyacyl-CoA dehydrogenase: KB553_08260.
3-Oxooctanoyl-CoA <=> (S)-3-Hydroxyoctanoyl-CoA. (S)-3-Hydroxyoctanoyl-CoA + NAD+ <=> 3-Oxooctanoyl-CoA + NADH + H+ (R04745, EC 1.1.1.35). Catalysed by 3-hydroxyacyl-CoA dehydrogenase: KB553_08260.
3-Oxodecanoyl-CoA <=> (S)-Hydroxydecanoyl-CoA. (S)-Hydroxydecanoyl-CoA + NAD+ <=> 3-Oxodecanoyl-CoA + NADH + H+ (R04743, EC 1.1.1.35). Catalysed by 3-hydroxyacyl-CoA dehydrogenase: KB553_08260.
3-Oxododecanoyl-CoA <=> (S)-3-Hydroxydodecanoyl-CoA. (S)-3-Hydroxydodecanoyl-CoA + NAD+ <=> 3-Oxododecanoyl-CoA + NADH + H+ (R04741, EC 1.1.1.35). Catalysed by 3-hydroxyacyl-CoA dehydrogenase: KB553_08260.
3-Oxotetradecanoyl-CoA <=> (S)-3-Hydroxytetradecanoyl-CoA. (S)-3-Hydroxytetradecanoyl-CoA + NAD+ <=> 3-Oxotetradecanoyl-CoA + NADH (R04739, EC 1.1.1.35). Catalysed by 3-hydroxyacyl-CoA dehydrogenase: KB553_08260.
3-Oxopalmitoyl-CoA <=> (S)-3-Hydroxyhexadecanoyl-CoA. (S)-3-Hydroxyhexadecanoyl-CoA + NAD+ <=> 3-Oxopalmitoyl-CoA + NADH + H+ (R04737, EC 1.1.1.35). Catalysed by 3-hydroxyacyl-CoA dehydrogenase: KB553_08260.
